Fatty acid elongation in Drosophila mojavensis
Subsystem of Path2Models BMID000000141575, a genome-scale metabolic model of Drosophila mojavensis. It holds 31 reactions and 27 genes.
The model assigns no subsystems; reactions are grouped by the KEGG pathway of their KEGG reaction, so a group may be only a fragment of its pathway. Arrows are two-way because the pipeline did not curate directions.

- H(+) + (E)-hexadec-2-enoyl-CoA + NADPH ⇌ NADP(+) + palmitoyl-CoA in the intracellular. hexadecanoyl-CoA:NADP+ trans-2-oxidoreductase (EC 1.3.1.38, 1.3.1.8), encoded by LOC6580464 or Acadvl or Mcad or LOC6584765 or LOC6576149 or Acox3 or Acox57D-p or Acox57D-d or ACOX1.
- H(+) + NADPH + trans-tetradec-2-enoyl-CoA ⇌ myristoyl-CoA(4-) + NADP(+) in the intracellular. trans-Tetradec-2-enoyl-CoA reductase (EC 1.3.1.38, 1.3.1.8), encoded by LOC6580464 or Acadvl or Mcad or LOC6584765 or LOC6576149 or Acox3 or Acox57D-p or Acox57D-d or ACOX1.
- H(+) + NADPH + trans-dodec-2-enoyl-CoA(4-) ⇌ lauroyl-CoA(4-) + NADP(+) in the intracellular. trans-Dodec-2-enoyl-CoA reductase (EC 1.3.1.38, 1.3.1.8), encoded by LOC6580464 or Mcad or LOC6584765 or LOC6576149 or Acox3 or Acox57D-p or Acox57D-d or ACOX1.
- CoA + 3-oxotetradecanoyl-CoA ⇌ acetyl-CoA(4-) + lauroyl-CoA(4-) in the intracellular. Lauroyl-CoA:acetyl-CoA C-acyltransferase (EC 2.3.1.155, 2.3.1.16, 2.3.1.9), encoded by yip2 or Mtpbeta.
- CoA + 3-oxopalmitoyl-CoA(4-) ⇌ acetyl-CoA(4-) + myristoyl-CoA(4-) in the intracellular. myristoyl-CoA:acetylCoA C-myristoyltransferase (EC 2.3.1.155, 2.3.1.16, 2.3.1.9), encoded by yip2 or Mtpbeta.
- CoA + 3-oxolauroyl-CoA ⇌ acetyl-CoA(4-) + decanoyl-CoA in the intracellular. Decanoyl-CoA:acetyl-CoA C-acyltransferase (EC 2.3.1.155, 2.3.1.16, 2.3.1.9), encoded by yip2 or Mtpbeta.
- CoA + 3-oxodecanoyl-CoA ⇌ acetyl-CoA(4-) + octanoyl-CoA(4-) in the intracellular. Octanoyl-CoA:acetyl-CoA C-acyltransferase (EC 2.3.1.155, 2.3.1.16, 2.3.1.9), encoded by yip2 or Mtpbeta.
- CoA + 3-oxooctanoyl-CoA ⇌ acetyl-CoA(4-) + hexanoyl-CoA in the intracellular. Hexanoyl-CoA:acetyl-CoA C-acyltransferase (EC 2.3.1.155, 2.3.1.16, 2.3.1.9), encoded by yip2 or Mtpbeta.
- CoA + 3-oxohexanoyl-CoA ⇌ acetyl-CoA(4-) + butanoyl-CoA in the intracellular. butanoyl-CoA:acetyl-CoA C-butanoyltransferase (EC 2.3.1.155, 2.3.1.16, 2.3.1.9), encoded by yip2 or Mtpbeta or Acat2 or Acat1.
- CoA + 3-oxo-fatty acyl-CoA ⇌ acetyl-CoA(4-) + acyl-CoA in the intracellular. Acyl-CoA:acetyl-CoA C-acyltransferase (EC 2.3.1.16), encoded by yip2 or Mtpbeta.
- H(+) + trans-2,3-didehydroacyl-CoA + NADPH ⇌ acyl-CoA + NADP(+) in the intracellular. acyl-CoA:NADP+ 2-oxidoreductase (EC 1.3.1.37, 1.3.1.38, 1.3.1.8, 1.3.1.93), encoded by Sc2 or LOC6580464.
- CoA + CO(2) + 3-oxo-fatty acyl-CoA ⇌ malonyl-CoA(5-) + acyl-CoA in the intracellular. acyl-CoA:malonyl-CoA C-acyltransferase (decarboxylating) (EC 2.3.1.199), encoded by LOC6581704.
- H(+) + trans-dec-2-enoyl-CoA + NADPH ⇌ decanoyl-CoA + NADP(+) in the intracellular. trans-Dec-2-enoyl-CoA reductase (EC 1.3.1.38, 1.3.1.8), encoded by LOC6580464 or Mcad or LOC6584765 or LOC6576149 or Acox3 or Acox57D-p or Acox57D-d or ACOX1.
- H(+) + NADPH + trans-oct-2-enoyl-CoA ⇌ octanoyl-CoA(4-) + NADP(+) in the intracellular. trans-Oct-2-enoyl-CoA reductase (EC 1.3.1.38, 1.3.1.8), encoded by LOC6580464 or Mcad or LOC6584765 or LOC6576149 or Acox3 or Acox57D-p or Acox57D-d or ACOX1.
- H(+) + NADPH + trans-hex-2-enoyl-CoA ⇌ NADP(+) + hexanoyl-CoA in the intracellular. trans-Hex-2-enoyl-CoA reductase (EC 1.3.1.38, 1.3.1.8), encoded by LOC6580464 or LOC6582728 or Mcad or LOC6584765 or LOC6576149 or Acox3 or Acox57D-p or Acox57D-d or ACOX1 or Arc42.
- H(+) + NADPH + 3-oxo-fatty acyl-CoA ⇌ NADP(+) + (R)-3-hydroxyacyl-CoA in the intracellular. (3R)-3-Hydroxyacyl-CoA:NADP+ oxidoreductase (EC 1.1.1.330, 1.1.1.36), encoded by LOC6576059 or spidey.
- H2O + palmitoyl-CoA ⇌ H(+) + palmitate + CoA in the intracellular. Palmitoyl-CoA hydrolase (EC 3.1.2.2, 3.1.2.22), encoded by Ppt1 or Ppt2 or LOC6582726 or bgm or Acsl.
- H2O + (E)-hexadec-2-enoyl-CoA ⇌ (S)-3-hydroxypalmitoyl-CoA in the intracellular. (S)-3-Hydroxyhexadecanoyl-CoA hydro-lyase (EC 4.2.1.17, 4.2.1.74), encoded by Mtpalpha or Echs1.
- H(+) + NADH(2-) + 3-oxopalmitoyl-CoA(4-) ⇌ NAD(+) + (S)-3-hydroxypalmitoyl-CoA in the intracellular. (S)-3-Hydroxyhexadecanoyl-CoA:NAD+ oxidoreductase (EC 1.1.1.211, 1.1.1.35), encoded by Mtpalpha.
- H(+) + NADH(2-) + 3-oxotetradecanoyl-CoA ⇌ (S)-3-hydroxytetradecanoyl-CoA + NAD(+) in the intracellular. (S)-3-Hydroxytetradecanoyl-CoA:NAD+ oxidoreductase (EC 1.1.1.211, 1.1.1.35), encoded by Mtpalpha.
- H2O + trans-tetradec-2-enoyl-CoA ⇌ (S)-3-hydroxytetradecanoyl-CoA in the intracellular. (S)-3-Hydroxytetradecanoyl-CoA hydro-lyase (EC 4.2.1.17, 4.2.1.74), encoded by Mtpalpha or Echs1.
- H(+) + NADH(2-) + 3-oxolauroyl-CoA ⇌ (S)-3-hydroxylauroyl-CoA + NAD(+) in the intracellular. (S)-3-hydroxydodecanoyl-CoA:NAD+ oxidoreductase (EC 1.1.1.211, 1.1.1.35), encoded by Mtpalpha.
- H2O + trans-dodec-2-enoyl-CoA(4-) ⇌ (S)-3-hydroxylauroyl-CoA in the intracellular. (S)-3-Hydroxydodecanoyl-CoA hydro-lyase (EC 4.2.1.17, 4.2.1.74), encoded by Mtpalpha or Echs1.
- H(+) + NADH(2-) + 3-oxodecanoyl-CoA ⇌ (S)-3-hydroxydecanoyl-CoA + NAD(+) in the intracellular. (S)-hydroxydecanoyl-CoA:NAD+ oxidoreductase (EC 1.1.1.211, 1.1.1.35), encoded by Mtpalpha.
- H2O + trans-dec-2-enoyl-CoA ⇌ (S)-3-hydroxydecanoyl-CoA in the intracellular. (S)-Hydroxydecanoyl-CoA hydro-lyase (EC 4.2.1.17, 4.2.1.74), encoded by Mtpalpha or Echs1.
- H(+) + NADH(2-) + 3-oxooctanoyl-CoA ⇌ (S)-3-hydroxyoctanoyl-CoA + NAD(+) in the intracellular. (S)-hydroxyoctanoyl-CoA:NAD+ oxidoreductase (EC 1.1.1.211, 1.1.1.35), encoded by Mtpalpha.
- H2O + trans-oct-2-enoyl-CoA ⇌ (S)-3-hydroxyoctanoyl-CoA in the intracellular. (S)-Hydroxyoctanoyl-CoA hydro-lyase (EC 4.2.1.17, 4.2.1.74), encoded by Mtpalpha or Echs1.
- H(+) + NADH(2-) + 3-oxohexanoyl-CoA ⇌ (S)-3-hydroxyhexanoyl-CoA + NAD(+) in the intracellular. (S)-hydroxyhexanoyl-CoA:NAD+ oxidoreductase (EC 1.1.1.211, 1.1.1.35), encoded by Mtpalpha.
- H2O + trans-hex-2-enoyl-CoA ⇌ (S)-3-hydroxyhexanoyl-CoA in the intracellular. (S)-Hydroxyhexanoyl-CoA hydro-lyase (EC 4.2.1.-, 4.2.1.17, 4.2.1.74), encoded by Mtpalpha or Echs1.
- H(+) + NADH(2-) + 3-oxo-fatty acyl-CoA ⇌ NAD(+) + (S)-3-hydroxyacyl-CoA in the intracellular. (3S)-3-Hydroxyacyl-CoA:NAD+ oxidoreductase (EC 1.1.1.211, 1.1.1.35), encoded by Mtpalpha.
- H2O + trans-2,3-didehydroacyl-CoA ⇌ (S)-3-hydroxyacyl-CoA in the intracellular. (3S)-3-Hydroxyacyl-CoA hydro-lyase (EC 4.2.1.134, 4.2.1.17, 4.2.1.74), encoded by Hacd1 or Mtpalpha or Echs1.

Genes: Ppt1, Ppt2, LOC6582726, bgm, Acsl, LOC6580464, Acadvl, Mcad, LOC6584765, LOC6576149, Acox3, Acox57D-p, Acox57D-d, ACOX1, Mtpalpha, Echs1, yip2, Mtpbeta, LOC6582728, Arc42, Acat2, Acat1, LOC6576059, spidey, Sc2, Hacd1, LOC6581704